FAD biosynthesis in Mycoplana dimorpha

Class: Cofactor biosynthesis. Proteins placed by automatic annotation (unreviewed entries).

Sub-pathway: FAD from FMN
Step 1 of 1: FAD synthase (EC 2.7.7.2); riboflavin kinase (EC 2.7.1.26). Genes: C7449_10143 (A0A2T5BHD6)
  FMN + ATP + H(+) = FAD + diphosphate [RHEA:17237]
  riboflavin + ATP = FMN + ADP + H(+) [RHEA:14357]
